# Biotin metabolism - Microbacterium lemovicicum
KEGG pathway mlv00780
Organism: Microbacterium lemovicicum (Prokaryotes > Bacteria > Actinomycetota > Microbacterium)
Projected from a reference pathway through KEGG orthologs, so not all of it need apply to this organism.
Class: Metabolism > Metabolism of cofactors and vitamins

Biotin (vitamin H or vitamin B7) is the essential cofactor of biotin-dependent carboxylases, such as pyruvate carboxylase and acetyl-CoA carboxylase. Mammals cannot synthesize biotin, while in bacteria, fungi, and plants it is synthesized from pimelate thioester through different pathways. In E. coli and many organisms, pimelate thioester is derived from malonyl-ACP. The pathway starts with the methylation to malonyl-ACP methyl ester, followed by the fatty acid chain elongation cycle to form pimeloyl-ACP methyl ester, which is then demethylated to form pimeloyl-ACP. Pimeloyl-ACP is converted to biotin through the final four steps in the biotin bicyclic ring assembly, which are conserved among biotin-producing organisms. In B. subtilis, biotin is derived from pimeloyl-ACP formed by oxidative cleavage of long-chain acyl-ACPs. Some bacteria synthesize biotin from pimeloyl-CoA derived from pimelate. Biotin is covalently attached to biotin-dependent carboxylase by biotin protein ligase, also known as holocarboxylase synthase in mammals, to form an active holocarboxylase. After degradation of the biotinylated carboxylase into biocytin, it is further degraded by biotinidase to release free biotin, which is recycled in holocarboxylase synthesis. Biotin is catabolized by beta-oxidation of the valeric acid side chain or oxidation of sulfur in the heterocyclic ring.

Reactions
Malonyl-[acp] methyl ester => 3-Ketoglutaryl-[acp] methyl ester. Malonyl-[acp] methyl ester + Malonyl-[acyl-carrier protein] <=> 3-Ketoglutaryl-[acp] methyl ester + CO2 + Acyl-carrier protein (R10115, EC 2.3.1.179). Catalysed by 3-oxoacyl-[acyl-carrier-protein] synthase II: fabF (CVS47_01494).
3-Ketoglutaryl-[acp] methyl ester => 3-Hydroxyglutaryl-[acp] methyl ester. 3-Ketoglutaryl-[acp] methyl ester + NADPH + H+ <=> 3-Hydroxyglutaryl-[acp] methyl ester + NADP+ (R10116, EC 1.1.1.100). Catalysed by 3-oxoacyl-[acyl-carrier protein] reductase: fabG1 (CVS47_01260), fabG_3 (CVS47_02463), fabG_8 (CVS47_03266).
Glutaryl-[acp] methyl ester => 3-Ketopimeloyl-[acp] methyl ester. Glutaryl-[acp] methyl ester + Malonyl-[acyl-carrier protein] <=> 3-Ketopimeloyl-[acp] methyl ester + CO2 + Acyl-carrier protein (R10119, EC 2.3.1.179). Catalysed by 3-oxoacyl-[acyl-carrier-protein] synthase II: fabF.
3-Ketopimeloyl-[acp] methyl ester => 3-Hydroxypimeloyl-[acp] methyl ester. 3-Ketopimeloyl-[acp] methyl ester + NADPH + H+ <=> 3-Hydroxypimeloyl-[acp] methyl ester + NADP+ (R10120, EC 1.1.1.100). Catalysed by 3-oxoacyl-[acyl-carrier protein] reductase: fabG1, fabG_3, fabG_8.
Biotin => Biotinyl-5'-AMP. ATP + Biotin <=> Diphosphate + Biotinyl-5'-AMP (R01074, EC 6.3.4.15). Catalysed by BirA family transcriptional regulator, biotin operon repressor / biotin---[acetyl-CoA-carboxylase] ligase: birA_1 (CVS47_00731).
Biotinyl-5'-AMP => Holo-[carboxylase]. Biotinyl-5'-AMP + Apo-[carboxylase] <=> AMP + Holo-[carboxylase] (R05145, EC 6.3.4.15). Catalysed by BirA family transcriptional regulator, biotin operon repressor / biotin---[acetyl-CoA-carboxylase] ligase: birA_1.
